DNA replication in Pyricularia oryzae 70-15

Class: Genetic information processing. Proteins placed by automatic annotation (unreviewed entries).

Member: ribonucleoside-diphosphate reductase (EC 1.17.4.1). Genes: MGG_07000 (G4MNY7)
  a 2'-deoxyribonucleoside 5'-diphosphate + [thioredoxin]-disulfide + H2O = a ribonucleoside 5'-diphosphate + [thioredoxin]-dithiol [RHEA:23252]
